Organism: Mus musculus (translated from human by orthology)
Evidence: text mining, prediction, high-throughput screens or automatic expansion of pathway diagrams; not curated as such by hand

Text-mined or predicted regulation:
1. Cdk1 (Cyclin-dependent kinase 1) acts on [this gene product] [NetworKIN; PMID 17570479]
2. Gsk3b (Glycogen synthase kinase-3 beta) acts on [this gene product] [NetworKIN; PMID 17570479]
3. Mapk14 (Mitogen-activated protein kinase 14) acts on [this gene product] [NetworKIN; PMID 17570479]
4. Transcription factors without a cited paper, each regulates transcription of [this gene product]: E2f4, Ets1, Fos, Tfap2c [PAZAR, DoRothEA confidence D]; Egr1 [JASPAR, PAZAR, DoRothEA confidence C]; Myc [ENCODE-proximal]

Target: Chtf18
Identifier: E9PVJ3